# Protein modification > phosphorylation > TKL protein kinase superfamily > protein kinase (WAK/WAKL)

Organism: Helianthus annuus
Source: MapMan bin assignment (PLAZA 5.0)

Genes assigned to this bin (82):
HanXRQChr00c0140g0572011, HanXRQChr01g0010131, HanXRQChr01g0016611, HanXRQChr02g0045651, HanXRQChr02g0045811, HanXRQChr03g0085541, HanXRQChr03g0085551, HanXRQChr03g0085561, HanXRQChr03g0085571, HanXRQChr03g0085591, HanXRQChr03g0085601, HanXRQChr03g0085611, HanXRQChr03g0086031, HanXRQChr05g0140351, HanXRQChr05g0158461, HanXRQChr07g0201701, HanXRQChr08g0207661, HanXRQChr08g0224771, HanXRQChr08g0225231, HanXRQChr08g0225251, HanXRQChr09g0242911, HanXRQChr09g0247991, HanXRQChr09g0258411, HanXRQChr09g0268791, HanXRQChr10g0277911,
HanXRQChr10g0277941, HanXRQChr10g0278141, HanXRQChr10g0285801, HanXRQChr10g0285821, HanXRQChr10g0293801, HanXRQChr10g0294101, HanXRQChr10g0294141, HanXRQChr10g0301001, HanXRQChr10g0312661, HanXRQChr10g0312671, HanXRQChr10g0312701, HanXRQChr10g0312711, HanXRQChr12g0375831, HanXRQChr12g0378481, HanXRQChr12g0383141, HanXRQChr13g0392671, HanXRQChr13g0392681, HanXRQChr13g0392691, HanXRQChr13g0392701, HanXRQChr13g0392711, HanXRQChr13g0406111, HanXRQChr13g0406121, HanXRQChr14g0434481, HanXRQChr14g0434541, HanXRQChr14g0434581,
HanXRQChr14g0435521, HanXRQChr14g0436091, HanXRQChr14g0436111, HanXRQChr14g0436121, HanXRQChr14g0436141, HanXRQChr14g0436171, HanXRQChr14g0436201, HanXRQChr14g0436241, HanXRQChr14g0440301, HanXRQChr14g0440321, HanXRQChr14g0447201, HanXRQChr14g0447261, HanXRQChr14g0447271, HanXRQChr14g0447301, HanXRQChr14g0447311, HanXRQChr14g0447331, HanXRQChr14g0447381, HanXRQChr14g0447401, HanXRQChr14g0447791, HanXRQChr14g0447911, HanXRQChr15g0483761, HanXRQChr15g0483791, HanXRQChr15g0484031, HanXRQChr15g0484051, HanXRQChr15g0484091,
HanXRQChr15g0484101, HanXRQChr15g0488221, HanXRQChr16g0507721, HanXRQChr16g0507731, HanXRQChr16g0507751, HanXRQChr16g0508621, HanXRQChr16g0531991

Identifier: 18.4.1.25
Parent bin: Protein modification > phosphorylation > TKL protein kinase superfamily
